A KEGG organism pathway
Organism: Spodoptera litura (tobacco cutworm) (Eukaryotes > Animals > Insects > Lepidoptera)
Genes are placed on KEGG's reference pathway by orthology. The organism may not use every step.

Interactions and regulation (reference wiring, genes placed by orthology):
* HtrA2 inhibits Diap2/Det.
* Diap2/Det inhibits LOC111347867, 111351893 [CASP7]/111351894 [CASP7] and ICE.
* LOC111347867 activates 111351893 [CASP7]/111351894 [CASP7] and ICE.
* Septin4 inhibits Diap2/Det.
* 111348919 [CYC]/111353983 [CYC] activates Apaf-1.
* Apaf-1 activates LOC111347867.
* wgn indirectly activates bsk.
* bsk indirectly activates Apaf-1.
* Apaf-1 activates Dronc.
* Dronc activates 111351893 [CASP7]/111351894 [CASP7] and Casp-4.
* 111361786 [BUFFY] indirectly inhibits Apaf-1.
* Iap inhibits 111351893 [CASP7]/111351894 [CASP7] and Casp-4.
* Iap inhibits Dronc by ubiquitination.

Genes:
* LOC111349206 (111349206): fas-associated death domain protein [K02373]
* 111351893: caspase-1 [K04397; EC 3.4.22.60]
* 111351894: caspase-1-like [K04397; EC 3.4.22.60]
* ICE (111352486): caspase-1-like [K02187; EC 3.4.22.56]
* 111348919: cytochrome c-like [K08738]
* 111353983: cytochrome c [K08738]
* Apaf-1 (111357786): uncharacterized protein LOC111357786 [K02084]
* LOC111347867 (111347867): uncharacterized protein LOC111347867 [K04399; EC 3.4.22.62]
* HtrA2 (111356977): serine protease HTRA2, mitochondrial-like [K08669; EC 3.4.21.108]
* Septin4 (111348029): septin-2 isoform X1 [K16943]
* Diap2 (111357679): E3 ubiquitin-protein ligase XIAP isoform X1 [K16060]
* Det (111359527): baculoviral IAP repeat-containing protein 5 [K08731]
* wgn (111358299): tumor necrosis factor receptor superfamily member wengen [K16679]
* bsk (111354082): stress-activated protein kinase JNK isoform X1 [K04440; EC 2.7.11.24]
* Dronc (111352005): caspase Dronc [K20009; EC 3.4.22.-]
* Casp-4 (111351152): caspase-1-B-like [K20008; EC 3.4.22.-]
* 111361786: uncharacterized protein LOC111361786 [K20017]
* Iap (111357687): baculoviral IAP repeat-containing protein 3 isoform X1 [K16061]
* Atg6 (111358031): beclin-1-like protein [K08334]
* Bruce (111350555): LOW QUALITY PROTEIN: baculoviral IAP repeat-containing protein 6 [K10586; EC 2.3.2.23]

This pathway is Apoptosis - multiple species - Spodoptera litura (tobacco cutworm).
KEGG pathway sliu04215
Class: Cellular Processes > Cell growth and death
